Exchange/demand reaction in Butyricicoccus pullicaecorum 1 2
Subsystem of AGORA2 Butyricicoccus pullicaecorum 1 2, a genome-scale metabolic model of Butyricicoccus pullicaecorum 1 2, version 2.01. It holds 143 reactions and 118 genes.

1. Demand for ATP, Cytosolic (DM_atp_c_)
   ATP + H2O -> ADP + H+ + phosphate  (cytosol)
   MetaNetX MNXR892

2. DNA replication (dreplication)
   -> DNA replication  (cytosol)
   Genes: g.31101.CDS.462 and unknown genes and (g.31101.CDS.2709 or g.31101.CDS.2354) and (g.31101.CDS.2628 or g.31101.CDS.482) and g.31101.CDS.2824 and g.31101.CDS.131 and g.31101.CDS.2957 and (g.31101.CDS.2256 or g.31101.CDS.2514) and (g.31101.CDS.414 or g.31101.CDS.1951 or g.31101.CDS.872 or g.31101.CDS.1734 or g.31101.CDS.1554) and g.31101.CDS.866 and (g.31101.CDS.1307 or g.31101.CDS.268 or g.31101.CDS.2703 or g.31101.CDS.2125 or g.31101.CDS.1454) and g.31101.CDS.2269 and g.31101.CDS.998 and g.31101.CDS.2335 and (g.31101.CDS.513 or g.31101.CDS.252 or g.31101.CDS.1055 or g.31101.CDS.1158) and unknown gene and g.31101.CDS.198 and g.31101.CDS.1001 and g.31101.CDS.706 and g.31101.CDS.1462 and unknown gene and (g.31101.CDS.1413 or g.31101.CDS.1321)

3. Protein biosynthesis (pbiosynthesis)
   -> Protein biosynthesis  (cytosol)
   Genes: g.31101.CDS.2568 and g.31101.CDS.2148 and g.31101.CDS.2216 and g.31101.CDS.114 and g.31101.CDS.266 and g.31101.CDS.928 and g.31101.CDS.663 and unknown gene and g.31101.CDS.1591 and g.31101.CDS.2160 and g.31101.CDS.2482 and g.31101.CDS.2874 and g.31101.CDS.2526 and g.31101.CDS.2243 and g.31101.CDS.182 and g.31101.CDS.2947 and g.31101.CDS.1985 and g.31101.CDS.2994 and g.31101.CDS.2825 and g.31101.CDS.1176 and g.31101.CDS.2694 and unknown genes and g.31101.CDS.1564 and g.31101.CDS.2200 and g.31101.CDS.2656 and g.31101.CDS.2596 and g.31101.CDS.1039 and g.31101.CDS.2034 and g.31101.CDS.878 and g.31101.CDS.1024 and g.31101.CDS.952 and g.31101.CDS.2982 and g.31101.CDS.2725 and g.31101.CDS.2220 and g.31101.CDS.1791 and g.31101.CDS.2318 and g.31101.CDS.2044 and g.31101.CDS.2537 and g.31101.CDS.2756 and g.31101.CDS.361 and g.31101.CDS.1757 and g.31101.CDS.36 and (g.31101.CDS.1684 or g.31101.CDS.2476) and g.31101.CDS.2435 and g.31101.CDS.696 and g.31101.CDS.2324 and g.31101.CDS.369 and g.31101.CDS.222 and g.31101.CDS.2991 and g.31101.CDS.2322 and g.31101.CDS.2109 and g.31101.CDS.2843 and g.31101.CDS.1366 and g.31101.CDS.1942 and g.31101.CDS.2126 and unknown gene and g.31101.CDS.2447 and g.31101.CDS.2686 and g.31101.CDS.2911 and g.31101.CDS.1766 and g.31101.CDS.2356 and g.31101.CDS.42 and g.31101.CDS.80 and g.31101.CDS.189 and g.31101.CDS.1704 and g.31101.CDS.2097 and g.31101.CDS.272 and g.31101.CDS.2165 and g.31101.CDS.1135 and g.31101.CDS.1442 and g.31101.CDS.1146 and g.31101.CDS.2427 and g.31101.CDS.2076 and g.31101.CDS.2720 and g.31101.CDS.1741 and g.31101.CDS.634

4. RNA transcription (rtranscription)
   -> RNA transcription  (cytosol)
   Genes: g.31101.CDS.1155 and unknown genes and g.31101.CDS.2300 and g.31101.CDS.976 and g.31101.CDS.2499 and g.31101.CDS.2169 and g.31101.CDS.2827 and g.31101.CDS.1979 and g.31101.CDS.1453 and g.31101.CDS.474 and g.31101.CDS.2234

Boundary reactions, cytosol, leaves the system: 2-(Hydroxymethyl)phenol; 5-Methylthio-D-ribose; S-Adenosyl-4-methylthio-2-oxobutanoate; Hydroquinone; Sodium; Biotin; 5-Deoxyadenosine; L-homocysteine; teichuronic acid (GlcA + GalNac, 45 repeating unit); [ThiS protein].

Boundary reactions, cytosol, both ways: 4,5-dihydroxy-2,3-pentanedione; Produced biomass; Peptidoglycan polymer (n-1 subunits); Sulfur; Thiocarboxy-[ThiS protein].

Boundary reactions, extracellular space, both ways: 2-Dehydro-3-deoxy-D-gluconate; 2-Demethylmenaquinone 8; 3-methyl-2-oxopentanoate; Acetate; Acetaldehyde; N-acetyl-D-glucosamine; Adenosylcobalamin; L-alanine; L-alanyl-L-aspartate; L-alanyl-L-glutamine; L-alanyl-L-glutamate; L-alanylglycine; L-alanyl-L-histidine; L-alanyl-L-leucine; L-alanyl-L-threonine; Allantoin; L-arabinose; Arbutin; arsenite; arsenate; Biotin; Butyrate; calcium(2+); Cob(I)alamin; Cob(II)alamin; Cadmium; cellobiose; L-cysteinylglycine; Chloride; Carbon dioxide; Co2+; chromate; cytosine; Cu2+; 2-deoxy-D-ribose; Ethanolamine; Ethanol; Fe2+; Fe3+; Ferrichrome; Folate; Formate; D-Fructose; Fumarate; D-Galactose; galactitol; D-Glucosamine; D-glucose; L-glutamine; L-glutamate; Glycine; Glycyl-L-asparagine; Glycyl-L-aspartate; Glycerol 3-phosphate; Gly-Cys; Glycyl-L-glutamine; Glycyl-L-glutamate; Glycylleucine; Glycyl-L-methionine; Glycylphenylalanine; Glycylproline; Glycyl-L-tyrosine; Guanine; proton; Hydrogen; Water; Hg2+; Hypoxanthine; L-isoleucine; potassium; Lactulose; L-leucine; Maltose; Maltohexaose; maltotriose; D-Mannose; mannotriose (beta-1,4); L-methionine; L-methionyl-L-alanine; magnesium; Mn2+; D-Mannitol; Menaquinone 8; Sodium; Nicotinate; Ammonium; Nitrate; O2; octadecanoate (n-C18:0); Lead; p-Cresol; L-phenylalanine; Protoheme; hydrogenphosphate; Pimelate; (R)-Pantothenate; Diphosphate; L-proline; Putrescine; Pyridoxamine; Pyridoxal; Pyridoxine; Ubiquinone-8; D-ribose; Riboflavin; Salicin; D-glucitol; Siroheme; sulfate; Spermidine; Stachyose; Succinate; Sucrose; Taurine; Thiamin; Thymidine; Trehalose; L-tryptophan; L-tyrosine; uracil; L-valine; Xanthine; aldehydo-D-xylose; Zinc.

Genes: g.31101.CDS.462, g.31101.CDS.2709, g.31101.CDS.2354, g.31101.CDS.2628, g.31101.CDS.482, g.31101.CDS.2824, g.31101.CDS.131, g.31101.CDS.2957, g.31101.CDS.2256, g.31101.CDS.2514, g.31101.CDS.414, g.31101.CDS.1951, g.31101.CDS.872, g.31101.CDS.1734, g.31101.CDS.1554, g.31101.CDS.866, g.31101.CDS.1307, g.31101.CDS.268, g.31101.CDS.2703, g.31101.CDS.2125, g.31101.CDS.1454, g.31101.CDS.2269, g.31101.CDS.998, g.31101.CDS.2335, g.31101.CDS.513, g.31101.CDS.252, g.31101.CDS.1055, g.31101.CDS.1158, g.31101.CDS.198, g.31101.CDS.1001, g.31101.CDS.706, g.31101.CDS.1462, g.31101.CDS.1413, g.31101.CDS.1321, g.31101.CDS.2568, g.31101.CDS.2148, g.31101.CDS.2216, g.31101.CDS.114, g.31101.CDS.266, g.31101.CDS.928, g.31101.CDS.663, g.31101.CDS.1591, g.31101.CDS.2160, g.31101.CDS.2482, g.31101.CDS.2874, g.31101.CDS.2526, g.31101.CDS.2243, g.31101.CDS.182, g.31101.CDS.2947, g.31101.CDS.1985, g.31101.CDS.2994, g.31101.CDS.2825, g.31101.CDS.1176, g.31101.CDS.2694, g.31101.CDS.1564, g.31101.CDS.2200, g.31101.CDS.2656, g.31101.CDS.2596, g.31101.CDS.1039, g.31101.CDS.2034, g.31101.CDS.878, g.31101.CDS.1024, g.31101.CDS.952, g.31101.CDS.2982, g.31101.CDS.2725, g.31101.CDS.2220, g.31101.CDS.1791, g.31101.CDS.2318, g.31101.CDS.2044, g.31101.CDS.2537, g.31101.CDS.2756, g.31101.CDS.361, g.31101.CDS.1757, g.31101.CDS.36, g.31101.CDS.1684, g.31101.CDS.2476, g.31101.CDS.2435, g.31101.CDS.696, g.31101.CDS.2324, g.31101.CDS.369, g.31101.CDS.222, g.31101.CDS.2991, g.31101.CDS.2322, g.31101.CDS.2109, g.31101.CDS.2843, g.31101.CDS.1366, g.31101.CDS.1942, g.31101.CDS.2126, g.31101.CDS.2447, g.31101.CDS.2686, g.31101.CDS.2911, g.31101.CDS.1766, g.31101.CDS.2356, g.31101.CDS.42, g.31101.CDS.80, g.31101.CDS.189, g.31101.CDS.1704, g.31101.CDS.2097, g.31101.CDS.272, g.31101.CDS.2165, g.31101.CDS.1135, g.31101.CDS.1442, g.31101.CDS.1146, g.31101.CDS.2427, g.31101.CDS.2076, g.31101.CDS.2720, g.31101.CDS.1741, g.31101.CDS.634, g.31101.CDS.1155, g.31101.CDS.2300, g.31101.CDS.976, g.31101.CDS.2499, g.31101.CDS.2169, g.31101.CDS.2827, g.31101.CDS.1979, g.31101.CDS.1453, g.31101.CDS.474, g.31101.CDS.2234